Valine, leucine, and isoleucine metabolism in Hyphomicrobium sulfonivorans WDL6
Subsystem of EMBL GEMs Hyphomicrobium sulfonivorans WDL6, a genome-scale metabolic model of Hyphomicrobium sulfonivorans WDL6. It holds 15 reactions and 12 genes.
The model file names no subsystems; reactions are grouped by the subsystem or pathway that their identifiers have in BiGG, VMH, KEGG or MetaCyc, so a group may be only a fragment of its pathway.

1. Acetolactate synthase, EC 2.2.1.6
   H+ + 2 Pyruvate → (S)-2-Acetolactate + CO2  (cytosol)
   Genes: WP_068462402.1 and WP_068462596.1

2. Ketol-acid reductoisomerase (2,3-dihydroxy-3-methylbutanoate), EC 1.1.1.86
   (R)-2,3-Dihydroxy-3-methylbutanoate + NADP+ ⇌ (S)-2-Acetolactate + H+ + NADPH  (cytosol)
   Genes: WP_068462398.1

3. Dihydroxy-acid dehydratase (2,3-dihydroxy-3-methylbutanoate), EC 4.2.1.9
   (R)-2,3-Dihydroxy-3-methylbutanoate → 3-Methyl-2-oxobutanoate + H2O  (cytosol)
   Genes: WP_068461028.1

4. 2-isopropylmalate synthase, EC 2.3.3.13
   3-Methyl-2-oxobutanoate + Acetyl-CoA + H2O → 3-Carboxy-3-hydroxy-4-methylpentanoate + CoA + H+  (cytosol)
   Genes: WP_068459143.1 or WP_068462392.1

5. 2-isopropylmalate hydratase, EC 4.2.1.33
   2-Isopropylmaleate + H2O ⇌ 3-Carboxy-3-hydroxy-4-methylpentanoate  (cytosol)
   Genes: WP_068463093.1 or (WP_068462891.1 and WP_068463093.1)

6. Valine transaminase, EC 2.6.1.6
   2-Oxoglutarate + L-Valine ⇌ 3-Methyl-2-oxobutanoate + L-Glutamate  (cytosol)
   Genes: WP_068465118.1

7. Isoleucine transaminase, EC 2.6.1.42
   2-Oxoglutarate + L-Isoleucine ⇌ (S)-3-Methyl-2-oxopentanoate + L-Glutamate  (cytosol)
   Genes: WP_068465118.1

8. Leucine transaminase (irreversible), EC 2.6.1.67
   4-Methyl-2-oxopentanoate + L-Glutamate → 2-Oxoglutarate + L-Leucine  (cytosol)
   Genes: WP_068465118.1

9. 3-isopropylmalate dehydrogenase, EC 1.1.1.85
   3-Carboxy-2-hydroxy-4-methylpentanoate + NAD+ → 3-Carboxy-4-methyl-2-oxopentanoate + H+ + NADH  (cytosol)
   Genes: WP_068462940.1

10. 2-Oxo-4-methyl-3-carboxypentanoate decarboxylation, EC 1.1.1.85
   3-Carboxy-4-methyl-2-oxopentanoate + H+ → 4-Methyl-2-oxopentanoate + CO2  (cytosol)
   Genes: none (spontaneous)

11. 3-isopropylmalate dehydratase, EC 4.2.1.33
   3-Carboxy-2-hydroxy-4-methylpentanoate ⇌ 2-Isopropylmaleate + H2O  (cytosol)
   Genes: WP_068463093.1 or (WP_068462891.1 and WP_068463093.1)

12. L-threonine deaminase, EC 4.3.1.19
   L-Threonine → 2-Oxobutanoate + Ammonium  (cytosol)
   Genes: WP_068461303.1 or WP_068463397.1

13. 2-aceto-2-hydroxybutanoate synthase, EC 2.2.1.6
   2-Oxobutanoate + H+ + Pyruvate → (S)-2-Aceto-2-hydroxybutanoate + CO2  (cytosol)
   Genes: WP_068462402.1 and WP_068462596.1

14. Ketol-acid reductoisomerase (2-Acetolactate), EC 1.1.1.86
   (S)-2-Aceto-2-hydroxybutanoate + H+ + NADPH ⇌ (R)-2,3-Dihydroxy-3-methylpentanoate + NADP+  (cytosol)
   Genes: WP_068462398.1

15. Dihydroxy-acid dehydratase (2,3-dihydroxy-3-methylpentanoate), EC 4.2.1.9
   (R)-2,3-Dihydroxy-3-methylpentanoate → (S)-3-Methyl-2-oxopentanoate + H2O  (cytosol)
   Genes: WP_068461028.1

Genes: WP_068462402.1, WP_068462596.1, WP_068461028.1, WP_068465118.1, WP_068462940.1, WP_068463093.1, WP_068462891.1, WP_068459143.1, WP_068462392.1, WP_068462398.1, WP_068461303.1, WP_068463397.1